Inositol phosphate metabolism in Bacteroides caccae ERR2221357
Subsystem of AGORA2 Bacteroides caccae ERR2221357, a genome-scale metabolic model of Bacteroides caccae ERR2221357, version 2.01. It holds 5 reactions and 4 genes.

- 1D-myo-inositol 1-phosphate(2-) <=> D-Glucose 6-phosphate in the cytosol. Myo-inositol-1-phosphate isomerase (EC 5.5.1.4), encoded by ERR2221357.contigs.RAST.CDS.3289.
- H2O + 1D-myo-inositol 1-phosphate(2-) => myo-inositol + phosphate in the cytosol. Myo-Inositol 1-Phosphatase (EC 3.1.3.25), encoded by ERR2221357.contigs.RAST.CDS.2044.
- myo-inositol + NAD+ => 2-Inosose + H+ + NADH in the cytosol. inositol 2 dehydrogenase (EC 1.1.1.18), encoded by ERR2221357.contigs.RAST.CDS.3127 or ERR2221357.contigs.RAST.CDS.3126.
- H2O + 1D-myo-inositol 3-phosphate(2-) => myo-inositol + phosphate in the cytosol. Myo-Inositol 3-Phosphatase (EC 3.1.3.25), encoded by ERR2221357.contigs.RAST.CDS.2044.
- H2O + 1D-myo-inositol 4-phosphate(2-) => myo-inositol + phosphate in the cytosol. Myo-Inositol 4-Phosphatase (EC 3.1.3.25), encoded by ERR2221357.contigs.RAST.CDS.2044.

Genes: ERR2221357.contigs.RAST.CDS.3127, ERR2221357.contigs.RAST.CDS.3126, ERR2221357.contigs.RAST.CDS.3289, ERR2221357.contigs.RAST.CDS.2044